Riboflavin metabolism in Methanobrevibacter gottschalkii
Subsystem of Methanobrevibacter gottschalkii (mohammadrezazargar/cowmunity1.0), a genome-scale metabolic model of Methanobrevibacter gottschalkii. It holds 8 reactions and 4 genes.
The model file names no subsystems; reactions are grouped by the subsystem or pathway that their identifiers have in BiGG, VMH, KEGG or MetaCyc, so a group may be only a fragment of its pathway.

reaction | equation | compartment | EC | gene rule | PMID
GTP 7,8-8,9-dihydrolase (diphosphate-forming) | 3 H2O + GTP => PPi + Formate + 3 H+ + 2,5-Diamino-6-(5'-phosphoribosylamino)-4-pyrimidineone | cytosol_0 | 3.5.4.25 | - | -
2,5-Diamino-6-hydroxy-4-(5-phosphoribosylamino)-pyrimidine 2-aminohydrolase | H2O + H+ + 2,5-Diamino-6-(5'-phosphoribosylamino)-4-pyrimidineone => NH3 + 5-Amino-6--5-phosphoribosylaminouracil | cytosol_0 | 3.5.4.26 | fig|190974.3.peg.37 and fig|190974.3.peg.37 | -
5-amino-6-(5-phosphoribitylamino)uracil:NADP+ 1'-oxidoreductase | NADP + 5-Amino-6--5-phosphoribitylaminouracil <=> NADPH + H+ + 5-Amino-6--5-phosphoribosylaminouracil | cytosol_0 | 1.1.1.193 | fig|190974.3.peg.37 or fig|190974.3.peg.37 | -
D-ribulose 5-phosphate formate-lyase (L-3,4-dihydroxybutan-2-one 4-phosphate-forming) | D-Ribulose5-phosphate => Formate + H+ + 3-4-dihydroxy-2-butanone4-phosphate | cytosol_0 | 4.1.99.12 | unknown gene and fig|190974.3.peg.1329 | -
5-amino-6-(D-ribitylamino)uracil butanedionetransferase | 4--1-D-Ribitylamino-5-aminouracil + 3-4-dihydroxy-2-butanone4-phosphate <=> 2 H2O + Phosphate + H+ + 6-7-Dimethyl-8--1-D-ribityllumazine | cytosol_0 | 2.5.1.78 | fig|190974.3.peg.1645 | -
6,7-Dimethyl-8-(1-D-ribityl)lumazine:6,7-dimethyl-8-(1-D-ribityl)lumazine 2,3-butanediyltransferase | H+ + 2 6-7-Dimethyl-8--1-D-ribityllumazine => Riboflavin + 4--1-D-Ribitylamino-5-aminouracil | cytosol_0 | 2.5.1.9 | fig|190974.3.peg.1830 | -
ATP:riboflavin 5'-phosphotransferase | ATP + Riboflavin => ADP + FMN + H+ | cytosol_0 | 2.7.1.26 | unknown gene | -
FAD nucleotidohydrolase | AMP + FMN + 2 H+ => H2O + FAD | cytosol_0 | 3.6.1.18, 3.6.1.9 | unknown gene | -

Genes: fig|190974.3.peg.1830, fig|190974.3.peg.37, fig|190974.3.peg.1645, fig|190974.3.peg.1329